One subsystem of EMBL GEMs Amycolatopsis nigrescens CSC17Ta 90, a genome-scale metabolic model of Amycolatopsis nigrescens CSC17Ta 90: 9 reactions and 16 genes.
The model file names no subsystems; reactions are grouped by the subsystem or pathway that their identifiers have in BiGG, VMH, KEGG or MetaCyc, so a group may be only a fragment of its pathway.

- NADP+ + D-Serine ⇌ 2-Aminomalonate semialdehyde + H+ + NADPH in the cytosol. D-serine dehydrogenase, encoded by WP_026360432.1.
- NADP+ + L-Serine ⇌ 2-Aminomalonate semialdehyde + H+ + NADPH in the cytosol. L-serine dehydrogenase (EC 1.1.1.276), encoded by WP_026360432.1.
- ATP + (R)-Glycerate → D-Glycerate 2-phosphate + ADP + H+ in the cytosol. Glycerate kinase (EC 2.7.1.31), encoded by WP_020674306.1.
- 3-Phospho-D-glycerate + NAD+ → 3-Phosphohydroxypyruvate + H+ + NADH in the cytosol. Phosphoglycerate dehydrogenase (EC 1.1.1.95), encoded by WP_020669792.1 or WP_020672649.1 or WP_026360956.1.
- 3-Phosphohydroxypyruvate + L-Glutamate → 2-Oxoglutarate + O-Phospho-L-serine in the cytosol. Phosphoserine transaminase (EC 2.6.1.52), encoded by WP_020670017.1.
- H2O + O-Phospho-L-serine → Phosphate + L-Serine in the cytosol. Phosphoserine phosphatase (L-serine) (EC 3.1.3.3), encoded by WP_020668600.1 or WP_020670735.1.
- L-Serine + 5,6,7,8-Tetrahydrofolate ⇌ Glycine + H2O + 5,10-Methylenetetrahydrofolate in the cytosol. Glycine hydroxymethyltransferase, reversible (EC 2.1.2.1), encoded by WP_020669729.1 or WP_020672169.1.
- L-Serine → Ammonium + Pyruvate in the cytosol. L-serine deaminase (EC 4.3.1.19), encoded by WP_020666667.1 or WP_020667077.1 or WP_020667439.1 or WP_020668675.1 or WP_026360807.1.
- NAD+ + L-Threonine → L-2-Amino-3-oxobutanoate + H+ + NADH in the cytosol. L-threonine dehydrogenase (EC 1.1.1.103), encoded by WP_051116627.1.

Subsystem: Glycine and Serine Metabolism